One subsystem of AGORA2 Butyricimonas synergistica DSM 23225, a genome-scale metabolic model of Butyricimonas synergistica DSM 23225, version 2.01: 8 reactions and 8 genes.

1. N-acetylglutamate synthase, EC 2.3.1.1
   Acetyl-CoA + L-glutamate -> N-acetyl-L-glutamate(2-) + CoA + H+  (cytosol)
   Genes: 1121129.3.3130_3.peg

2. Acetylornithine deacetylase, reversible, EC 3.5.1.14, 3.5.1.16
   N(2)-acetyl-L-ornithine + H2O <-> Acetate + Ornithine  (cytosol)
   Genes: 1121129.3.3133_8.peg

3. L Citrulline N5 carbamoyldihydrolase
   L-citrulline + H2O + 2 H+ <-> CO2 + Ammonium + Ornithine  (cytosol)
   Genes: g.29568.CDS.3980 or g.29568.CDS.1304

4. ornithine carbamoyltransferase, EC 2.1.3.3
   Carbamoyl phosphate + Ornithine <-> L-citrulline + H+ + phosphate  (cytosol)
   Genes: 1121129.3.2460_22.peg

5. Ornithine Decarboxylase, EC 4.1.1.17
   H+ + Ornithine -> CO2 + Putrescine  (cytosol)
   Genes: g.29568.CDS.2879

6. N-acetyl-g-glutamyl-phosphate reductase, EC 1.2.1.38
   2-acetamido-5-oxopentanoate + NADP+ + phosphate <-> N-acetyl-L-gamma-glutamyl phosphate(3-) + H+ + NADPH  (cytosol)
   Genes: 1121129.3.3134_5.peg

7. L-Glutamate 5-Semialdehyde Dehydratase (Spontaneous)
   L-Glutamate 5-semialdehyde -> 1-Pyrroline-5-carboxylate + H2O + H+  (cytosol)

8. 2-Oxoglutaramate Amidohydrolase, EC 3.5.1.111, 3.5.1.3
   2-oxoglutaramate + H2O -> 2-Oxoglutarate + Ammonium  (cytosol)
   Genes: g.29568.CDS.1718

Subsystem: Urea cycle